L-arginine biosynthesis in Chelatococcus asaccharovorans

Class: Amino-acid biosynthesis. Proteins placed by automatic annotation (unreviewed entries).

Sub-pathway: N(2)-acetyl-L-ornithine from L-glutamate
Step 1 of 4: amino-acid N-acetyltransferase (EC 2.3.1.1); glutamate N-acetyltransferase (EC 2.3.1.35). Genes: argJ (C7450_101687, A0A2V3UJB4)
  L-glutamate + acetyl-CoA = N-acetyl-L-glutamate + CoA + H(+) [RHEA:24292]
  N(2)-acetyl-L-ornithine + L-glutamate = N-acetyl-L-glutamate + L-ornithine [RHEA:15349]
Step 2 of 4: acetylglutamate kinase (EC 2.7.2.8). Genes: argB (C7450_101322, A0A2V3UHD5)
  N-acetyl-L-glutamate + ATP = N-acetyl-L-glutamyl 5-phosphate + ADP [RHEA:14629]
Step 3 of 4: N-acetyl-gamma-glutamyl-phosphate reductase (EC 1.2.1.38). Genes: argC (C7450_107199, A0A2V3UET6)
  N-acetyl-L-glutamate 5-semialdehyde + phosphate + NADP(+) = N-acetyl-L-glutamyl 5-phosphate + NADPH + H(+) [RHEA:21588]
Step 4 of 4: acetylornithine transaminase (EC 2.6.1.11). Genes: argD (C7450_101584, A0A2V3UHH6)
  N(2)-acetyl-L-ornithine + 2-oxoglutarate = N-acetyl-L-glutamate 5-semialdehyde + L-glutamate [RHEA:18049]

Sub-pathway: carbamoyl phosphate from bicarbonate
Step 1 of 1: carbamoyl-phosphate synthase (glutamine-hydrolyzing) (EC 6.3.5.5). Genes: carA (C7450_109159, A0A2V3U171)
  hydrogencarbonate + L-glutamine + 2 ATP + H2O = carbamoyl phosphate + L-glutamate + 2 ADP + phosphate + 2 H(+) [RHEA:18633]
  L-glutamine + H2O = L-glutamate + NH4(+) [RHEA:15889]
Step 1 of 1: carbamoyl-phosphate synthase (glutamine-hydrolyzing) (EC 6.3.5.5); carbamoyl-phosphate synthase (ammonia) (EC 6.3.4.16). Genes: carB (C7450_109156, A0A2V3U1M9)
  hydrogencarbonate + L-glutamine + 2 ATP + H2O = carbamoyl phosphate + L-glutamate + 2 ADP + phosphate + 2 H(+) [RHEA:18633]
  hydrogencarbonate + NH4(+) + 2 ATP = carbamoyl phosphate + 2 ADP + phosphate + 2 H(+) [RHEA:18029]

Sub-pathway: L-arginine from L-ornithine and carbamoyl phosphate
Step 2 of 3: argininosuccinate synthase (EC 6.3.4.5). Genes: argG (C7450_105342, A0A2V3U6Y9)
  L-citrulline + L-aspartate + ATP = 2-(N(omega)-L-arginino)succinate + AMP + diphosphate + H(+) [RHEA:10932]
Step 3 of 3: argininosuccinate lyase (EC 4.3.2.1). Genes: C7450_110240 (A0A2V3TZI2), argH (C7450_104432, A0A2V3U9A6), C7450_101224 (A0A2V3UH70), argH (C7450_105287, A0A2V3UIV4)
  2-(N(omega)-L-arginino)succinate = fumarate + L-arginine [RHEA:24020]
